Nitrate reduction (assimilation) in Micromonospora nigra

Class: Nitrogen metabolism. Proteins placed by automatic annotation (unreviewed entries).

Member: assimilatory sulfite reductase (ferredoxin) (EC 1.8.7.1). Genes: GA0070616_1815 (A0A1C6RRU1)
  hydrogen sulfide + 6 oxidized [2Fe-2S]-[ferredoxin] + 3 H2O = sulfite + 6 reduced [2Fe-2S]-[ferredoxin] + 7 H(+) [RHEA:23132]
